Organism: Streptomyces avermitilis MA-4680 = NBRC 14893. Proteins placed by automatic annotation (unreviewed entries).

Sub-pathway: 3,4-dihydroxybenzoate from 3-dehydroquinate
Step 2 of 2: 3-dehydroshikimate dehydratase (EC 4.2.1.118). Genes: SAVERM_1776 (Q82M84)
  3-dehydroshikimate = 3,4-dihydroxybenzoate + H2O [RHEA:24848]

Pathway: 3,4-dihydroxybenzoate biosynthesis (aromatic compound metabolism) in Streptomyces avermitilis MA-4680 = NBRC 14893.
